One subsystem of AGORA2 Pseudomonas oleovorans MOIL14HWK12, a genome-scale metabolic model of Pseudomonas oleovorans MOIL14HWK12, version 2.01: 346 reactions (part 1 of 2).
Reactions are grouped by the subsystem they have in other AGORA2 strains.

- 2-Hydroxyphenylacetate [extracellular] ⇌ 2-Hydroxyphenylacetate [periplasm]. 2-Hydroxyphenylacetate diffusion extracellular to periplasm, no gene assigned.
- 2-Hydroxyphenylacetate [periplasm] + H+ [periplasm] ⇌ 2-Hydroxyphenylacetate [cytoplasm] + H+ [cytoplasm]. 2-Hydroxyphenylacetate transport in via proton symport reversible, periplasmatic, no gene assigned.
- L-dopa [extracellular] ⇌ L-dopa [periplasm]. L-dopa diffusion extracellular to periplasm, no gene assigned.
- L-dopa [periplasm] + H+ [periplasm] → L-dopa [cytoplasm] + H+ [cytoplasm]. L-Dopa transport in via proton symport, periplasmatic, no gene assigned.
- 3-methyl-2-oxopentanoate [extracellular] ⇌ 3-methyl-2-oxopentanoate [periplasm]. 3-methyl-2-oxopentanoate diffusion extracellular to periplasm, no gene assigned.
- 3-methyl-2-oxopentanoate [periplasm] + H+ [periplasm] ⇌ 3-methyl-2-oxopentanoate [cytoplasm] + H+ [cytoplasm]. 3-Methyl-2-oxopentanoate transport via proton symport reversible, periplasmatic, no gene assigned.
- 4-Aminobenzoate [extracellular] ⇌ 4-Aminobenzoate [periplasm]. 4-Aminobenzoate diffusion extracellular to periplasm, no gene assigned.
- 4-Aminobenzoate [periplasm] + H+ [periplasm] → 4-Aminobenzoate [cytoplasm] + H+ [cytoplasm]. 4-aminobenzoic acid transport via proton symport, periplasmatic, no gene assigned.
- 5-hydroxy-L-tryptophan [extracellular] ⇌ 5-hydroxy-L-tryptophan [periplasm]. 5-hydroxy-L-tryptophan diffusion extracellular to periplasm, no gene assigned.
- 5-hydroxy-L-tryptophan [periplasm] + H+ [periplasm] → 5-hydroxy-L-tryptophan [cytoplasm] + H+ [cytoplasm]. L-Dopa transport in via proton symport, periplasmatic, no gene assigned.
- Acetoacetate [extracellular] ⇌ Acetoacetate [periplasm]. acetoacetate diffusion extracellular to periplasm, no gene assigned.
- Acetoacetate [periplasm] + H+ [periplasm] ⇌ Acetoacetate [cytoplasm] + H+ [cytoplasm]. Acetoacetate Transport via Proton Symport, periplasmatic, no gene assigned.
- N-acetyl-D-glucosamine [extracellular] ⇌ N-acetyl-D-glucosamine [periplasm]. N-acetyl-D-glucosamine diffusion extracellular to periplasm, no gene assigned.
- N-acetyl-D-glucosamine [periplasm] + Phosphoenolpyruvate [cytoplasm] → N-acetyl-D-glucosamine 6-phosphate(2-) [cytoplasm] + Pyruvate [cytoplasm]. N-Acetyl-D-glucosamine transport via PEP:Pyr PTS, periplasmatic, no gene assigned.
- H+ [periplasm] + Pyruvate [periplasm] ⇌ H+ [cytoplasm] + Pyruvate [cytoplasm]. Transport of Pyruvate Reversible via Proton Symport, periplasmatic, no gene assigned.
- Acetate [extracellular] ⇌ Acetate [periplasm]. acetate diffusion extracellular to periplasm, no gene assigned.
- Acetate [periplasm] ⇌ Acetate [cytoplasm]. acetate transporter, periplasmatic, no gene assigned.
- Adenosine [extracellular] ⇌ Adenosine [periplasm]. Adenosine diffusion extracellular to periplasm, no gene assigned.
- Adenosine [periplasm] + H+ [periplasm] ⇌ Adenosine [cytoplasm] + H+ [cytoplasm]. Adenosine Transport Cnt3, periplasmatic, no gene assigned.
- L-alanyl-L-aspartate [extracellular] ⇌ L-alanyl-L-aspartate [periplasm]. L-alanyl-L-aspartate diffusion extracellular to periplasm, no gene assigned.
- L-alanyl-L-aspartate [periplasm] + ATP [cytoplasm] + H2O [cytoplasm] → ADP [cytoplasm] + L-alanyl-L-aspartate [cytoplasm] + H+ [cytoplasm] + phosphate [cytoplasm]. L-alanyl-L-aspartate transport via ABC system, periplasmatic, no gene assigned.
- L-alanyl-L-glutamine [extracellular] ⇌ L-alanyl-L-glutamine [periplasm]. L-alanyl-L-glutamine diffusion extracellular to periplasm, no gene assigned.
- L-alanyl-L-glutamine [periplasm] + ATP [cytoplasm] + H2O [cytoplasm] → ADP [cytoplasm] + L-alanyl-L-glutamine [cytoplasm] + H+ [cytoplasm] + phosphate [cytoplasm]. L-alanyl-L-glutamine transport via ABC system, periplasmatic, no gene assigned.
- L-alanyl-L-glutamate [extracellular] ⇌ L-alanyl-L-glutamate [periplasm]. L-alanyl-L-glutamate diffusion extracellular to periplasm, no gene assigned.
- L-alanyl-L-glutamate [periplasm] + ATP [cytoplasm] + H2O [cytoplasm] → ADP [cytoplasm] + L-alanyl-L-glutamate [cytoplasm] + H+ [cytoplasm] + phosphate [cytoplasm]. L-alanyl-L-glutamate transport via ABC system, periplasmatic, no gene assigned.
- L-alanylglycine [extracellular] ⇌ L-alanylglycine [periplasm]. L-alanylglycine diffusion extracellular to periplasm, no gene assigned.
- L-alanylglycine [periplasm] + ATP [cytoplasm] + H2O [cytoplasm] → ADP [cytoplasm] + L-alanylglycine [cytoplasm] + H+ [cytoplasm] + phosphate [cytoplasm]. L-alanylglycine transport via ABC system, periplasmatic, no gene assigned.
- L-alanyl-L-histidine [extracellular] ⇌ L-alanyl-L-histidine [periplasm]. L-alanyl-L-histidine diffusion extracellular to periplasm, no gene assigned.
- L-alanyl-L-histidine [periplasm] + ATP [cytoplasm] + H2O [cytoplasm] → ADP [cytoplasm] + L-alanyl-L-histidine [cytoplasm] + H+ [cytoplasm] + phosphate [cytoplasm]. L-alanyl-L-histidine transport via ABC system, periplasmatic, no gene assigned.
- L-alanyl-L-leucine [extracellular] ⇌ L-alanyl-L-leucine [periplasm]. L-alanyl-L-leucine diffusion extracellular to periplasm, no gene assigned.
- L-alanyl-L-leucine [periplasm] + ATP [cytoplasm] + H2O [cytoplasm] → ADP [cytoplasm] + L-alanyl-L-leucine [cytoplasm] + H+ [cytoplasm] + phosphate [cytoplasm]. L-alanyl-L-leucine transport via ABC system, periplasmatic, no gene assigned.
- L-alanyl-L-threonine [extracellular] ⇌ L-alanyl-L-threonine [periplasm]. L-alanyl-L-threonine diffusion extracellular to periplasm, no gene assigned.
- L-alanyl-L-threonine [periplasm] + ATP [cytoplasm] + H2O [cytoplasm] → ADP [cytoplasm] + L-alanyl-L-threonine [cytoplasm] + H+ [cytoplasm] + phosphate [cytoplasm]. L-alanyl-L-threonine transport via ABC system, periplasmatic, no gene assigned.
- D-alanine [extracellular] ⇌ D-alanine [periplasm]. D-alanine diffusion extracellular to periplasm, no gene assigned.
- D-alanine [periplasm] + H+ [periplasm] ⇌ D-alanine [cytoplasm] + H+ [cytoplasm]. D-Alanine Transport via Proton Symport, periplasmatic, no gene assigned.
- Allantoin [extracellular] ⇌ Allantoin [periplasm]. Allantoin diffusion extracellular to periplasm, no gene assigned.
- Allantoin [periplasm] + H+ [periplasm] ⇌ Allantoin [cytoplasm] + H+ [cytoplasm]. Allatoin transport in via proton symport, periplasmatic, no gene assigned.
- L-arabinose [extracellular] ⇌ L-arabinose [periplasm]. L-arabinose diffusion extracellular to periplasm, no gene assigned.
- L-arabinose [periplasm] + ATP [cytoplasm] + H2O [cytoplasm] → ADP [cytoplasm] + L-arabinose [cytoplasm] + H+ [cytoplasm] + phosphate [cytoplasm]. L-arabinose transport via ABC system, periplasmatic (EC 3.6.3.17), no gene assigned.
- L-arabinose [periplasm] + H+ [periplasm] ⇌ L-arabinose [cytoplasm] + H+ [cytoplasm]. L-arabinose transport via proton symport, periplasmatic, no gene assigned.
- Arbutin [extracellular] ⇌ Arbutin [periplasm]. Arbutin diffusion extracellular to periplasm, no gene assigned.
- Arbutin [periplasm] + Phosphoenolpyruvate [cytoplasm] → Arbutin 6-phosphate [cytoplasm] + Pyruvate [cytoplasm]. arbutin transport via PEP:Pyr PTS, periplasmatic, no gene assigned.
- Arsenobetaine [extracellular] ⇌ Arsenobetaine [periplasm]. Arsenobetaine diffusion extracellular to periplasm, no gene assigned.
- Arsenobetaine [periplasm] + H+ [periplasm] ⇌ Arsenobetaine [cytoplasm] + H+ [cytoplasm]. arsenobetaine transport in via proton symport, periplasmatic, no gene assigned.
- arsenite [extracellular] ⇌ arsenite [periplasm]. arsenite diffusion extracellular to periplasm, no gene assigned.
- arsenite [periplasm] ⇌ arsenite [cytoplasm]. arsenite transport via diffusion, periplasmatic, no gene assigned.
- arsenate [extracellular] ⇌ arsenate [periplasm]. arsenate diffusion extracellular to periplasm, no gene assigned.
- arsenate [periplasm] ⇌ arsenate [cytoplasm]. Arsenate transport via permease, periplasmatic, no gene assigned.
- L-aspartate [extracellular] ⇌ L-aspartate [periplasm]. L-aspartate diffusion extracellular to periplasm, no gene assigned.
- L-aspartate [periplasm] + ATP [cytoplasm] + H2O [cytoplasm] → ADP [cytoplasm] + L-aspartate [cytoplasm] + H+ [cytoplasm] + phosphate [cytoplasm]. L-aspartate transport via ABC system, periplasmatic (EC 3.6.3.21), no gene assigned.
- L-aspartate [periplasm] + H+ [periplasm] ⇌ L-aspartate [cytoplasm] + H+ [cytoplasm]. L-aspartate reversible transport via proton symport, periplasmatic, no gene assigned.
- (R)-3-hydroxybutyrate [extracellular] ⇌ (R)-3-hydroxybutyrate [periplasm]. (R)-3-hydroxybutyrate diffusion extracellular to periplasm, no gene assigned.
- (R)-3-hydroxybutyrate [periplasm] ⇌ (R)-3-hydroxybutyrate [cytoplasm]. Transport of (R)-3-hydroxybutanoate [extraorganism-cytosol](passive), periplasmatic, no gene assigned.
- butanesulfonate [extracellular] ⇌ butanesulfonate [periplasm]. butanesulfonate diffusion extracellular to periplasm, no gene assigned.
- ATP [cytoplasm] + butanesulfonate [periplasm] + H2O [cytoplasm] → ADP [cytoplasm] + butanesulfonate [cytoplasm] + H+ [cytoplasm] + phosphate [cytoplasm]. butanesulfonate transport via ABC system, periplasmatic, no gene assigned.
- Butyrate [extracellular] ⇌ Butyrate [periplasm]. butyrate diffusion extracellular to periplasm, no gene assigned.
- Butyrate [periplasm] + H+ [periplasm] → Butyrate [cytoplasm] + H+ [cytoplasm]. Butyrate transport via proton symport, periplasmatic, no gene assigned.
- Benzamide [periplasm] + H+ [periplasm] ⇌ Benzamide [cytoplasm] + H+ [cytoplasm]. Benzamide transport via proton symport, periplasm, no gene assigned.
- benzoate [cytoplasm] → benzoate [periplasm]. beta-glucuronidase reaction product export Benzoate, periplasmatic, no gene assigned.
- benzoate [extracellular] ⇌ benzoate [periplasm]. benzoate diffusion extracellular to periplasm, no gene assigned.
- calcium(2+) [extracellular] ⇌ calcium(2+) [periplasm]. calcium(2+) diffusion extracellular to periplasm (EC 3.6.3.8), no gene assigned.
- calcium(2+) [periplasm] + H+ [cytoplasm] → calcium(2+) [cytoplasm] + H+ [periplasm]. Calcium transport via proton antiport, irreversible, periplasmatic, no gene assigned.
- ATP [cytoplasm] + Cadmium [cytoplasm] + H2O [cytoplasm] → ADP [cytoplasm] + Cadmium [periplasm] + H+ [cytoplasm] + phosphate [cytoplasm]. cadmium transport out via ABC system, periplasmatic, no gene assigned.
- Cadmium [cytoplasm] + H+ [periplasm] + potassium [periplasm] ⇌ Cadmium [periplasm] + H+ [cytoplasm] + potassium [cytoplasm]. cadmium transport out via antiport, reversible, periplasmatic, no gene assigned.
- Cadmium [extracellular] ⇌ Cadmium [periplasm]. Cadmium diffusion extracellular to periplasm, no gene assigned.
- potassium [periplasm] ⇌ potassium [cytoplasm]. potassium transport via uniport reversible (facilitated diffusion), periplasmatic, no gene assigned.
- H+ [periplasm] + potassium [periplasm] + Zinc [cytoplasm] ⇌ H+ [cytoplasm] + potassium [cytoplasm] + Zinc [periplasm]. ZN2t4, periplasmatic, no gene assigned.
- Zinc [extracellular] ⇌ Zinc [periplasm]. Zinc diffusion extracellular to periplasm, no gene assigned.
- ATP [cytoplasm] + H2O [cytoplasm] + Zinc [periplasm] → ADP [cytoplasm] + H+ [cytoplasm] + phosphate [cytoplasm] + Zinc [cytoplasm]. zinc transport via ABC system, periplasmatic (EC 3.6.3.5), no gene assigned.
- cellobiose [extracellular] ⇌ cellobiose [periplasm]. cellobiose diffusion extracellular to periplasm, no gene assigned.
- ATP [cytoplasm] + cellobiose [periplasm] + H2O [cytoplasm] → ADP [cytoplasm] + cellobiose [cytoplasm] + H+ [cytoplasm] + phosphate [cytoplasm]. Cellobiose transport via ATP transporter, periplasmatic, no gene assigned.
- L-cysteinylglycine [extracellular] ⇌ L-cysteinylglycine [periplasm]. L-cysteinylglycine diffusion extracellular to periplasm, no gene assigned.
- ATP [cytoplasm] + L-cysteinylglycine [periplasm] + H2O [cytoplasm] → ADP [cytoplasm] + L-cysteinylglycine [cytoplasm] + H+ [cytoplasm] + phosphate [cytoplasm]. L-cysteinylglycine transport via ABC system, periplasmatic, no gene assigned.
- Choline [extracellular] ⇌ Choline [periplasm]. Choline diffusion extracellular to periplasm, no gene assigned.
- Choline [periplasm] + H+ [periplasm] ⇌ Choline [cytoplasm] + H+ [cytoplasm]. choline transport via proton symport, reversible, periplasmatic, no gene assigned.
- Citrate [extracellular] ⇌ Citrate [periplasm]. Citrate diffusion extracellular to periplasm, no gene assigned.
- Citrate [periplasm] + Succinate [cytoplasm] ⇌ Citrate [cytoplasm] + Succinate [periplasm]. Citrate transport via succinate antiport, periplasmatic, no gene assigned.
- H+ [periplasm] + Succinate [periplasm] ⇌ H+ [cytoplasm] + Succinate [cytoplasm]. succinate transport via proton symport, periplasmatic, no gene assigned.
- Succinate [extracellular] ⇌ Succinate [periplasm]. Succinate diffusion extracellular to periplasm, no gene assigned.
- ATP [cytoplasm] + 2 Citrate [periplasm] + Fe3+ [periplasm] + H2O [cytoplasm] → ADP [cytoplasm] + 2 Citrate [cytoplasm] + Fe3+ [cytoplasm] + H+ [cytoplasm] + phosphate [cytoplasm]. iron (III) dicitrate transport via ABC system, periplasmatic, no gene assigned.
- Chloride [extracellular] ⇌ Chloride [periplasm]. Chloride diffusion extracellular to periplasm, no gene assigned.
- Chloride [periplasm] ⇌ Chloride [cytoplasm]. Major Facilitator(MFS) TCDB:2.A.1.14.6, periplasmatic, no gene assigned.
- CO2 [extracellular] ⇌ CO2 [periplasm]. carbon dioxide diffusion extracellular to periplasm, no gene assigned.
- CO2 [periplasm] ⇌ CO2 [cytoplasm]. CO2 Transporter via Diffusion, periplasmatic, no gene assigned.
- Co2+ [extracellular] ⇌ Co2+ [periplasm]. Co2+ diffusion extracellular to periplasm, no gene assigned.
- Co2+ [cytoplasm] ⇌ Co2+ [periplasm]. cobalt transport in/out via permease (no H+), periplasmatic, no gene assigned.
- cytosine [extracellular] ⇌ cytosine [periplasm]. cytosine diffusion extracellular to periplasm, no gene assigned.
- cytosine [periplasm] + H+ [periplasm] → cytosine [cytoplasm] + H+ [cytoplasm]. cytosine transport in via proton symport, periplasmatic, no gene assigned.
- Cu2+ [extracellular] ⇌ Cu2+ [periplasm]. Cu2+ diffusion extracellular to periplasm, no gene assigned.
- ATP [cytoplasm] + Cu2+ [periplasm] + H2O [cytoplasm] → ADP [cytoplasm] + Cu2+ [cytoplasm] + H+ [cytoplasm] + phosphate [cytoplasm]. Copper transport via ABC system, periplasmatic, no gene assigned.
- ATP [cytoplasm] + Cu2+ [cytoplasm] + H2O [cytoplasm] → ADP [cytoplasm] + Cu2+ [periplasm] + H+ [cytoplasm] + phosphate [cytoplasm]. Copper export via ATPase, periplasmatic, no gene assigned.
- Cytidine [extracellular] ⇌ Cytidine [periplasm]. Cytidine diffusion extracellular to periplasm, no gene assigned.
- Cytidine [periplasm] + H+ [periplasm] ⇌ Cytidine [cytoplasm] + H+ [cytoplasm]. Cytidine Transport in via Proton Symport, Reversible, periplasmatic, no gene assigned.
- 2-deoxyadenosine [extracellular] ⇌ 2-deoxyadenosine [periplasm]. 2-deoxyadenosine diffusion extracellular to periplasm, no gene assigned.
- 2-deoxyadenosine [periplasm] + H+ [periplasm] ⇌ 2-deoxyadenosine [cytoplasm] + H+ [cytoplasm]. deoxyadenosine transport in via proton symport reversible, periplasmatic, no gene assigned.
- Deoxycytidine [extracellular] ⇌ Deoxycytidine [periplasm]. Deoxycytidine diffusion extracellular to periplasm, no gene assigned.
- Deoxycytidine [periplasm] + H+ [periplasm] ⇌ Deoxycytidine [cytoplasm] + H+ [cytoplasm]. deoxycytidine transport in via proton symport reversible, periplasmatic, no gene assigned.
- Deoxyguanosine [extracellular] ⇌ Deoxyguanosine [periplasm]. Deoxyguanosine diffusion extracellular to periplasm, no gene assigned.
- Deoxyguanosine [periplasm] + H+ [periplasm] → Deoxyguanosine [cytoplasm] + H+ [cytoplasm]. deoxyguanosine transport in via proton symport, periplasmatic, no gene assigned.
- Deoxyinosine [extracellular] ⇌ Deoxyinosine [periplasm]. Deoxyinosine diffusion extracellular to periplasm, no gene assigned.
- Deoxyinosine [periplasm] + H+ [periplasm] → Deoxyinosine [cytoplasm] + H+ [cytoplasm]. deoxyinosine transport in via proton symport, periplasmatic, no gene assigned.
- Dopamine [cytoplasm] + H+ [cytoplasm] → Dopamine [periplasm] + H+ [periplasm]. Dopamine transport out via proton symport, periplasmatic, no gene assigned.
- Dopamine [extracellular] ⇌ Dopamine [periplasm]. Dopamine diffusion extracellular to periplasm, no gene assigned.
- 2-deoxy-D-ribose [extracellular] ⇌ 2-deoxy-D-ribose [periplasm]. 2-deoxy-D-ribose diffusion extracellular to periplasm, no gene assigned.
- ATP [cytoplasm] + 2-deoxy-D-ribose [periplasm] + H2O [cytoplasm] → ADP [cytoplasm] + 2-deoxy-D-ribose [cytoplasm] + H+ [cytoplasm] + phosphate [cytoplasm]. Deoxyribose transport via ABC system, periplasmatic, no gene assigned.
- Deoxyuridine [extracellular] ⇌ Deoxyuridine [periplasm]. Deoxyuridine diffusion extracellular to periplasm, no gene assigned.
- Deoxyuridine [periplasm] + H+ [periplasm] → Deoxyuridine [cytoplasm] + H+ [cytoplasm]. deoxyuridine transport in via proton symport, periplasmatic, no gene assigned.
- Ethanolamine [extracellular] ⇌ Ethanolamine [periplasm]. etha[c] diffusion extracellular to periplasm, no gene assigned.
- Ethanolamine [periplasm] + H+ [periplasm] → Ethanolamine [cytoplasm] + H+ [cytoplasm]. Ethanolamine transport in via proton symport, periplasmatic, no gene assigned.
- ethanesulfonate [extracellular] ⇌ ethanesulfonate [periplasm]. ethanesulfonate diffusion extracellular to periplasm, no gene assigned.
- ATP [cytoplasm] + ethanesulfonate [periplasm] + H2O [cytoplasm] → ADP [cytoplasm] + ethanesulfonate [cytoplasm] + H+ [cytoplasm] + phosphate [cytoplasm]. ethanesulfonate transport via ABC system, periplasmatic, no gene assigned.
- Fe3+ [extracellular] ⇌ Fe3+ [periplasm]. Fe3+ diffusion extracellular to periplasm, no gene assigned.
- ATP [cytoplasm] + Fe3+ [periplasm] + H2O [cytoplasm] → ADP [cytoplasm] + Fe3+ [cytoplasm] + H+ [cytoplasm] + phosphate [cytoplasm]. iron (III) transport via ABC system, periplasmatic (EC 3.6.3.30), no gene assigned.
- Fe3+ [periplasm] → Fe3+ [cytoplasm]. iron III transport, periplasmatic, no gene assigned.
- D-Fructose [extracellular] ⇌ D-Fructose [periplasm]. D-Fructose diffusion extracellular to periplasm, no gene assigned.
- D-Fructose [periplasm] + Phosphoenolpyruvate [cytoplasm] → D-Fructose 1-phosphate [cytoplasm] + Pyruvate [cytoplasm]. D-fructose transport via PEP:Pyr PTS, periplasmatic, no gene assigned.
- Fumarate [extracellular] ⇌ Fumarate [periplasm]. Fumarate diffusion extracellular to periplasm, no gene assigned.
- Fumarate [periplasm] + H+ [periplasm] ⇌ Fumarate [cytoplasm] + H+ [cytoplasm]. fumarate reversible transport via symport, periplasmatic, no gene assigned.
- D-Galactonate [extracellular] ⇌ D-Galactonate [periplasm]. D-Galactonate diffusion extracellular to periplasm, no gene assigned.
- D-Galactonate [periplasm] + H+ [periplasm] ⇌ D-Galactonate [cytoplasm] + H+ [cytoplasm]. D-galactonate transport via proton symport, reversible, periplasmatic, no gene assigned.
- D-Galactarate [extracellular] ⇌ D-Galactarate [periplasm]. D-Galactarate diffusion extracellular to periplasm, no gene assigned.
- D-Galactarate [periplasm] + H+ [periplasm] ⇌ D-Galactarate [cytoplasm] + H+ [cytoplasm]. galactarate transport in via proton symport, periplasmatic, no gene assigned.
- galactitol [extracellular] ⇌ galactitol [periplasm]. galactitol diffusion extracellular to periplasm, no gene assigned.
- galactitol [periplasm] + Phosphoenolpyruvate [cytoplasm] → Galactitol 1-phosphate [cytoplasm] + Pyruvate [cytoplasm]. Galactitol transport via PEP:Pyr PTS, periplasmatic, no gene assigned.
- D-Galacturonate [cytoplasm] + H+ [cytoplasm] ⇌ D-Galacturonate [periplasm] + H+ [periplasm]. galacturonate transport in via proton symport, periplasmatic, no gene assigned.
- D-Galacturonate [extracellular] ⇌ D-Galacturonate [periplasm]. D-Galacturonate diffusion extracellular to periplasm, no gene assigned.
- D-Galactose [extracellular] ⇌ D-Galactose [periplasm]. D-Galactose diffusion extracellular to periplasm, no gene assigned.
- D-Galactose [periplasm] + 2 H+ [periplasm] ⇌ D-Galactose [cytoplasm] + 2 H+ [cytoplasm]. D-Galactose Transport via Proton Symport, periplasmatic, no gene assigned.
- D-Glucosamine [extracellular] ⇌ D-Glucosamine [periplasm]. D-Glucosamine diffusion extracellular to periplasm, no gene assigned.
- D-Glucosamine [periplasm] + Phosphoenolpyruvate [cytoplasm] → D-Glucosamine 6-phosphate [cytoplasm] + Pyruvate [cytoplasm]. D-glucosamine transport via PEP:Pyr PTS, periplasmatic, no gene assigned.
- D-glucarate(2-) [extracellular] ⇌ D-glucarate(2-) [periplasm]. D-glucarate(2-) diffusion extracellular to periplasm, no gene assigned.
- D-glucarate(2-) [periplasm] + H+ [periplasm] ⇌ D-glucarate(2-) [cytoplasm] + H+ [cytoplasm]. glucarate transport in via proton symport, periplasmatic, no gene assigned.
- D-glucuronate [extracellular] ⇌ D-glucuronate [periplasm]. D-glucuronate diffusion extracellular to periplasm, no gene assigned.
- D-glucuronate [periplasm] + H+ [periplasm] ⇌ D-glucuronate [cytoplasm] + H+ [cytoplasm]. glucuronate transport in via proton symport, periplasmatic, no gene assigned.
- D-glucose [extracellular] ⇌ D-glucose [periplasm]. D-glucose diffusion extracellular to periplasm, no gene assigned.
- ATP [cytoplasm] + D-glucose [periplasm] + H2O [cytoplasm] → ADP [cytoplasm] + D-glucose [cytoplasm] + H+ [cytoplasm] + phosphate [cytoplasm]. D-glucose transport via ABC system, periplasmatic (EC 3.6.3.17), no gene assigned.
- D-glucose [periplasm] + Phosphoenolpyruvate [cytoplasm] → D-Glucose 6-phosphate [cytoplasm] + Pyruvate [cytoplasm]. D-glucose transport via PEP:Pyr PTS, periplasmatic, no gene assigned.
- D-glucose [periplasm] + H+ [periplasm] → D-glucose [cytoplasm] + H+ [cytoplasm]. D-glucose transport in via proton symport, periplasmatic, no gene assigned.
- L-glutamine [extracellular] ⇌ L-glutamine [periplasm]. L-glutamine diffusion extracellular to periplasm, no gene assigned.
- ATP [cytoplasm] + L-glutamine [periplasm] + H2O [cytoplasm] → ADP [cytoplasm] + L-glutamine [cytoplasm] + H+ [cytoplasm] + phosphate [cytoplasm]. L-glutamine transport via ABC system, periplasmatic (EC 3.6.3.21), no gene assigned.
- L-glutamate [extracellular] ⇌ L-glutamate [periplasm]. L-glutamate diffusion extracellular to periplasm, no gene assigned.
- ATP [cytoplasm] + L-glutamate [periplasm] + H2O [cytoplasm] → ADP [cytoplasm] + L-glutamate [cytoplasm] + H+ [cytoplasm] + phosphate [cytoplasm]. L-glutamate transport via ABC system, periplasmatic (EC 3.6.3.21), no gene assigned.
- L-glutamate [periplasm] + H+ [periplasm] ⇌ L-glutamate [cytoplasm] + H+ [cytoplasm]. L-glutamate transport via proton symport, reversible, periplasmatic, no gene assigned.
- Glycyl-L-asparagine [extracellular] ⇌ Glycyl-L-asparagine [periplasm]. Glycyl-L-asparagine diffusion extracellular to periplasm, no gene assigned.
- ATP [cytoplasm] + Glycyl-L-asparagine [periplasm] + H2O [cytoplasm] → ADP [cytoplasm] + Glycyl-L-asparagine [cytoplasm] + H+ [cytoplasm] + phosphate [cytoplasm]. Glycyl-L-asparagine transport via ABC system, periplasmatic, no gene assigned.
- Glycyl-L-aspartate [extracellular] ⇌ Glycyl-L-aspartate [periplasm]. Glycyl-L-aspartate diffusion extracellular to periplasm, no gene assigned.
- ATP [cytoplasm] + Glycyl-L-aspartate [periplasm] + H2O [cytoplasm] → ADP [cytoplasm] + Glycyl-L-aspartate [cytoplasm] + H+ [cytoplasm] + phosphate [cytoplasm]. Glycyl-L-aspartate transport via ABC system, periplasmatic, no gene assigned.
- glycine betaine [extracellular] ⇌ glycine betaine [periplasm]. glycine betaine diffusion extracellular to periplasm, no gene assigned.
- ATP [cytoplasm] + glycine betaine [periplasm] + H2O [cytoplasm] → ADP [cytoplasm] + glycine betaine [cytoplasm] + H+ [cytoplasm] + phosphate [cytoplasm]. Glycine betaine transport via ABC system, periplasmatic, no gene assigned.
- glycine betaine [periplasm] + H+ [periplasm] ⇌ glycine betaine [cytoplasm] + H+ [cytoplasm]. Glycine betaine transport via proton symport, reversible, periplasmatic, no gene assigned.
- Glycerol 3-phosphate [extracellular] ⇌ Glycerol 3-phosphate [periplasm]. Glycerol 3-phosphate diffusion extracellular to periplasm, no gene assigned.
- ATP [cytoplasm] + Glycerol 3-phosphate [periplasm] + H2O [cytoplasm] → ADP [cytoplasm] + Glycerol 3-phosphate [cytoplasm] + H+ [cytoplasm] + phosphate [cytoplasm]. sn-Glycerol 3-phosphate transport via ABC system, periplasmatic (EC 3.6.3.20), no gene assigned.
- Glycerol 3-phosphate [periplasm] + H+ [periplasm] ⇌ Glycerol 3-phosphate [cytoplasm] + H+ [cytoplasm]. glycerol-3-phosphate transport in via proton symport, periplasmatic, no gene assigned.
- Gly-Cys [extracellular] ⇌ Gly-Cys [periplasm]. Gly-Cys diffusion extracellular to periplasm, no gene assigned.
- ATP [cytoplasm] + Gly-Cys [periplasm] + H2O [cytoplasm] → ADP [cytoplasm] + Gly-Cys [cytoplasm] + H+ [cytoplasm] + phosphate [cytoplasm]. Gly-Cys ABC transporter, periplasmatic, no gene assigned.
- Glycerol [extracellular] ⇌ Glycerol [periplasm]. Glycerol diffusion extracellular to periplasm, no gene assigned.
- Glycerol [cytoplasm] ⇌ Glycerol [periplasm]. Glycerol Transport via Channel, periplasmatic, no gene assigned.
- Glycyl-L-glutamine [extracellular] ⇌ Glycyl-L-glutamine [periplasm]. Glycyl-L-glutamine diffusion extracellular to periplasm, no gene assigned.
- ATP [cytoplasm] + Glycyl-L-glutamine [periplasm] + H2O [cytoplasm] → ADP [cytoplasm] + Glycyl-L-glutamine [cytoplasm] + H+ [cytoplasm] + phosphate [cytoplasm]. Glycyl-L-glutamine transport via ABC system, periplasmatic, no gene assigned.
- Glycyl-L-glutamate [extracellular] ⇌ Glycyl-L-glutamate [periplasm]. Glycyl-L-glutamate diffusion extracellular to periplasm, no gene assigned.
- ATP [cytoplasm] + Glycyl-L-glutamate [periplasm] + H2O [cytoplasm] → ADP [cytoplasm] + Glycyl-L-glutamate [cytoplasm] + H+ [cytoplasm] + phosphate [cytoplasm]. Glycyl-L-glutamate transport via ABC system, periplasmatic, no gene assigned.
- Glycylleucine [extracellular] ⇌ Glycylleucine [periplasm]. Glycylleucine diffusion extracellular to periplasm, no gene assigned.
- Glycylleucine [periplasm] + H+ [periplasm] → Glycylleucine [cytoplasm] + H+ [cytoplasm]. Transport of Glycylleucine by the Apical Pept1 Amino Acid Transporters, periplasmatic, no gene assigned.
- Glycyl-L-methionine [extracellular] ⇌ Glycyl-L-methionine [periplasm]. Glycyl-L-methionine diffusion extracellular to periplasm, no gene assigned.
- ATP [cytoplasm] + Glycyl-L-methionine [periplasm] + H2O [cytoplasm] → ADP [cytoplasm] + Glycyl-L-methionine [cytoplasm] + H+ [cytoplasm] + phosphate [cytoplasm]. Glycyl-L-methionine transport via ABC system, periplasmatic, no gene assigned.
- Glycylphenylalanine [extracellular] ⇌ Glycylphenylalanine [periplasm]. Glycylphenylalanine diffusion extracellular to periplasm, no gene assigned.
- ATP [cytoplasm] + Glycylphenylalanine [periplasm] + H2O [cytoplasm] → ADP [cytoplasm] + Glycylphenylalanine [cytoplasm] + H+ [cytoplasm] + phosphate [cytoplasm]. Glycyl-L-phenylalanine transport via ABC system, periplasmatic, no gene assigned.
- Glycylproline [extracellular] ⇌ Glycylproline [periplasm]. Glycylproline diffusion extracellular to periplasm, no gene assigned.
- ATP [cytoplasm] + Glycylproline [periplasm] + H2O [cytoplasm] → ADP [cytoplasm] + Glycylproline [cytoplasm] + H+ [cytoplasm] + phosphate [cytoplasm]. Glycyl-L-proline transport via ABC system, periplasmatic, no gene assigned.
- Glycyl-L-tyrosine [extracellular] ⇌ Glycyl-L-tyrosine [periplasm]. Glycyl-L-tyrosine diffusion extracellular to periplasm, no gene assigned.
- ATP [cytoplasm] + Glycyl-L-tyrosine [periplasm] + H2O [cytoplasm] → ADP [cytoplasm] + Glycyl-L-tyrosine [cytoplasm] + H+ [cytoplasm] + phosphate [cytoplasm]. Glycyl-L-tyrosine transport via ABC system, periplasmatic, no gene assigned.

Subsystem: Transport, periplasmatic